A KEGG organism pathway
Organism: Amycolatopsis roodepoortensis (Prokaryotes > Bacteria > Actinomycetota > Amycolatopsis)
Projected from a reference pathway through KEGG orthologs, so not all of it need apply to this organism.

Genes
  NQK81_13875: 16S ribosomal RNA [K01977]
  NQK81_16810: 16S ribosomal RNA [K01977]
  NQK81_37850: 16S ribosomal RNA [K01977]
  NQK81_41620: 16S ribosomal RNA [K01977]
  NQK81_13870: 23S ribosomal RNA [K01980]
  NQK81_16805: 23S ribosomal RNA [K01980]
  NQK81_37855: 23S ribosomal RNA [K01980]
  NQK81_41625: 23S ribosomal RNA [K01980]
  rrf (NQK81_13865): 5S ribosomal RNA [K01985]
  rrf (NQK81_16800): 5S ribosomal RNA [K01985]
  rrf (NQK81_37860): 5S ribosomal RNA [K01985]
  rrf (NQK81_41630): 5S ribosomal RNA [K01985]
  rpsA (NQK81_41060): 30S ribosomal protein S1 [K02945]
  rpsB (NQK81_37160): 30S ribosomal protein S2 [K02967]
  rpsC (NQK81_19490): 30S ribosomal protein S3 [K02982]
  rpsD (NQK81_19370): 30S ribosomal protein S4 [K02986]
  rpsE (NQK81_19435): 30S ribosomal protein S5 [K02988]
  rpsF (NQK81_25255): 30S ribosomal protein S6 [K02990]
  rpsG (NQK81_19540): 30S ribosomal protein S7 [K02992]
  rpsH (NQK81_19450): 30S ribosomal protein S8 [K02994]
  rpsI (NQK81_19270): 30S ribosomal protein S9 [K02996]
  rpsJ (NQK81_19525): 30S ribosomal protein S10 [K02946]
  rpsK (NQK81_19375): 30S ribosomal protein S11 [K02948]
  rpsL (NQK81_19545): 30S ribosomal protein S12 [K02950]
  rpsM (NQK81_19385): 30S ribosomal protein S13 [K02952]
  rpsN (NQK81_04020): 30S ribosomal protein S14 [K02954]
  NQK81_19455: type Z 30S ribosomal protein S14 [K02954]
  rpsO (NQK81_11200): 30S ribosomal protein S15 [K02956]
  rpsP (NQK81_37090): 30S ribosomal protein S16 [K02959]
  rpsQ (NQK81_19475): 30S ribosomal protein S17 [K02961]
  rpsR (NQK81_04015): 30S ribosomal protein S18 [K02963]
  rpsR (NQK81_25265): 30S ribosomal protein S18 [K02963]
  rpsS (NQK81_19500): 30S ribosomal protein S19 [K02965]
  rpsT (NQK81_12420): 30S ribosomal protein S20 [K02968]
  rplA (NQK81_19705): 50S ribosomal protein L1 [K02863]
  rplB (NQK81_19505): 50S ribosomal protein L2 [K02886]
  rplC (NQK81_19520): 50S ribosomal protein L3 [K02906]
  rplD (NQK81_19515): 50S ribosomal protein L4 [K02926]
  rplE (NQK81_19460): 50S ribosomal protein L5 [K02931]
  rplF (NQK81_19445): 50S ribosomal protein L6 [K02933]
  rplI (NQK81_25270): 50S ribosomal protein L9 [K02939]
  rplJ (NQK81_19690): 50S ribosomal protein L10 [K02864]
  rplK (NQK81_19710): 50S ribosomal protein L11 [K02867]
  NQK81_22780: 50S ribosomal protein L11 [K02867]
  rplL (NQK81_19685): 50S ribosomal protein L7/L12 [K02935]
  rplM (NQK81_19275): 50S ribosomal protein L13 [K02871]
  rplN (NQK81_19470): 50S ribosomal protein L14 [K02874]
  rplO (NQK81_19425): 50S ribosomal protein L15 [K02876]
  rplP (NQK81_19485): 50S ribosomal protein L16 [K02878]
  rplQ (NQK81_19360): 50S ribosomal protein L17 [K02879]
  rplR (NQK81_19440): 50S ribosomal protein L18 [K02881]
  rplS (NQK81_37110): 50S ribosomal protein L19 [K02884]
  rplT (NQK81_41505): 50S ribosomal protein L20 [K02887]
  rplU (NQK81_12510): 50S ribosomal protein L21 [K02888]
  rplV (NQK81_19495): 50S ribosomal protein L22 [K02890]
  rplW (NQK81_19510): 50S ribosomal protein L23 [K02892]
  rplX (NQK81_19465): 50S ribosomal protein L24 [K02895]
  NQK81_30990: 50S ribosomal protein L25/general stress protein Ctc [K02897]
  rpmA (NQK81_12505): 50S ribosomal protein L27 [K02899]
  rpmB (NQK81_04030): 50S ribosomal protein L28 [K02902]
  rpmB (NQK81_36070): 50S ribosomal protein L28 [K02902]
  rpmC (NQK81_19480): 50S ribosomal protein L29 [K02904]
  rpmD (NQK81_19430): 50S ribosomal protein L30 [K02907]
  NQK81_04040: type B 50S ribosomal protein L31 [K02909]
  rpmE (NQK81_32925): 50S ribosomal protein L31 [K02909]
  rpmF (NQK81_04045): 50S ribosomal protein L32 [K02911]
  rpmF (NQK81_36270): 50S ribosomal protein L32 [K02911]
  rpmG (NQK81_04025): 50S ribosomal protein L33 [K02913]
  rpmG (NQK81_19760): 50S ribosomal protein L33 [K02913]
  rpmH (NQK81_25625): 50S ribosomal protein L34 [K02914]
  rpmI (NQK81_41500): 50S ribosomal protein L35 [K02916]
  rpmJ (NQK81_19390): 50S ribosomal protein L36 [K02919]

The pathway described above: Ribosome - Amycolatopsis roodepoortensis
KEGG pathway aroo03010
Class: Genetic Information Processing > Translation
